ADP-L-glycero-beta-D-manno-heptose biosynthesis in Arcticibacter pallidicorallinus

Class: Nucleotide-sugar biosynthesis. Proteins placed by automatic annotation (unreviewed entries).

Sub-pathway: ADP-L-glycero-beta-D-manno-heptose from D-glycero-beta-D-manno-heptose 7-phosphate
Step 4 of 4: ADP-glyceromanno-heptose 6-epimerase (EC 5.1.3.20). Genes: hldD (B0I27_103370, A0A2T0U7K7)
  ADP-D-glycero-beta-D-manno-heptose = ADP-L-glycero-beta-D-manno-heptose [RHEA:17577]
